Geraniol degradation in Aspergillus flavus (strain ATCC 200026 / FGSC A1120 / NRRL 3357 / JCM 12722 / SRRC 167)
Subsystem of Path2Models BMID000000140753, a genome-scale metabolic model of Aspergillus flavus (strain ATCC 200026 / FGSC A1120 / NRRL 3357 / JCM 12722 / SRRC 167). It holds 5 reactions and 6 genes.
The model assigns no subsystems; reactions are grouped by the KEGG pathway of their KEGG reaction, so a group may be only a fragment of its pathway. Arrows are two-way because the pipeline did not curate directions.

- 4 H(+) + acetate + 7-methyl-3-oxooct-6-enoyl-CoA OK <-> 4 H(+) + 3-hydroxy-3-(4-methylpent-3-en-1-yl)glutaryl-CoA(5-) in the intracellular. 3-hydroxy-3-(4-methylpent-3-en-1-yl)glutaryl-CoA acetate-lyase (7-methyl-3-oxooct-6-enoyl-CoA-forming) (EC 4.1.3.26, 4.1.3.4), encoded by AFLA_070820 or AFLA_135360.
- CoA + 7-methyl-3-oxooct-6-enoyl-CoA OK <-> acetyl-CoA(4-) + 5-methylhex-4-enoyl-CoA in the intracellular. 7-methyl-3-oxo-6-octenoyl-CoA:acetyl-CoA C-acyltransferase (EC 2.3.1.-, 2.3.1.16), encoded by AFLA_026950 or AFLA_073320.
- FADH2 + (2E)-5-methylhexa-2,4-dienoyl-CoA <-> 5-methylhex-4-enoyl-CoA + FAD in the intracellular. R08092 (EC 1.3.99.-), encoded by AFLA_084820.
- CoA + 5-methyl-3-oxo-4-hexenoyl-CoA <-> acetyl-CoA(4-) + 3-methylbut-2-enoyl-CoA in the intracellular. 3-methylcrotonyl-CoA:acetyl-CoA C-acyltransferase (EC 2.3.1.16), encoded by AFLA_026950 or AFLA_073320.
- H(+) + NADH(2-) + 5-methyl-3-oxo-4-hexenoyl-CoA <-> 3-hydroxy-5-methylhex-4-enoyl-CoA + NAD(+) in the intracellular. 3-hydroxy-5-methylhex-4-enoyl-CoA:NAD+ oxidoreductase (EC 1.1.1.35), encoded by AFLA_040900.

Genes: AFLA_070820, AFLA_135360, AFLA_026950, AFLA_073320, AFLA_084820, AFLA_040900